Organism: Zea mays B97
Source: MaizeGDB_E2P2_B97 E2P2 pathway table (computationally predicted pathway/genome database)

Steps:
1. (2E,6E)-farnesyl diphosphate => (E,E)-germacrene B + diphosphate (EC 4.2.3.71)
   enzyme: (E,E)-germacrene B synthase, encoded by Zm00018ab091700, Zm00018ab091940
2. (2E,6E)-farnesyl diphosphate => germacrene C + diphosphate (EC 4.2.3.60)
   no enzyme is linked to this step in the database
3. (2E,6E)-farnesyl diphosphate => (-)-germacrene D + diphosphate (EC 4.2.3.75)
   no enzyme is linked to this step in the database
4. (2E,6E)-farnesyl diphosphate => (+)-germacrene D + diphosphate (EC 4.2.3.77)
   enzyme: (+)-germacrene D synthase, encoded by Zm00018ab091700, Zm00018ab091940
5. (2E,6E)-farnesyl diphosphate => (+)-(R)-germacrene-A + diphosphate (EC 4.2.3.23)
   no enzyme is linked to this step in the database

Genes (2): Zm00018ab091700, Zm00018ab091940

Pathway name: germacrene biosynthesis

Identifier: PWY-5733
Synonyms: germacrene pathway
Pathway class: Sesquiterpenoid Biosynthesis
Linked pathways: germacrene A -> costunolide biosynthesis I; (2E,6E)-farnesyl diphosphate -> trans, trans-farnesyl diphosphate biosynthesis
Expected taxonomic range: Magnoliopsida
Expected taxonomic range: Magnoliopsida
References: PMID 14756770, 16839518, 9701594, 12127586, 9482865, 12031443

Summary (from the reference record of this pathway):
Germacrenes are the bitter sesquiterpene olefins produced by a number of plants as compounds that possess antifeedant, antimicrobial and insecticidal properties and they are also insect pheromones. There are 4 known types of germacrenes, germacrene A, (E,E)-germacrene B, germacrene C, (-)-germacrene D, which are unstable due to their susceptibility to proton-induced cyclization towards α-selinen and β-selinene [PMID 9701594]. Most of these compounds can exist as enantiomers. germacrene A is postulated to be an intermediate bound to sesquiterpene cyclase in biosynthesis of patchoulol, aristolochene, capsidiol and vetispiradiene. (-)-germacrene D role in insect response studies shows that, the insect neurons targetting this compound, is highly selective for it amongst a host of similar compounds and conveys the significance of compounds as biological signals to the insects. Germacrene synthases, the specific sesquiterpene synthase that cyclizes (2E,6E)-farnesyl diphosphate into germacrenes have been isolated from a number of plants including, Solidago canadensis [PMID 12127586], Solanum lycopersicum [PMID 9482865], Lactuca sativa [PMID 12031443] and others. The enantiomeric-specific synthases produce different enantiomeric products [PMID 16839518]. The biosynthesis of these compounds involves stereoselective oxidizing enzymes that might be useful as catalysts in organic syntheses [PMID 9701594]. Active site modification and mutagenesis studies show that subtle changes in the active site residues are necessary for carrying out the synthesis of enantiomeric germacrenes [PMID 12127586].
